Organism: Oscillochloris trichoides DG-6. Proteins placed by automatic annotation (unreviewed entries).

Sub-pathway: L-alpha-aminoadipate from 2-oxoglutarate
Step 1 of 5: homocitrate synthase (EC 2.3.3.14). Genes: OSCT_2492 (E1IGP1)
  acetyl-CoA + 2-oxoglutarate + H2O = (2R)-homocitrate + CoA + H(+) [RHEA:12929]

Sub-pathway: L-lysine from L-alpha-aminoadipate (Thermus route)
Step 2 of 5: [amino-group carrier protein]-L-2-aminoadipate 6-kinase (EC 2.7.2.17). Genes: lysZ (OSCT_1034, E1ICI3)
  [amino-group carrier protein]-C-terminal-N-(1,4-dicarboxybutan-1-yl)-L-glutamine + ATP = [amino-group carrier protein]-C-terminal-N-(1-carboxy-5-phosphooxy-5-oxopentan-1-yl)-L-glutamine + ADP [RHEA:41944]
Step 3 of 5: [amino-group carrier protein]-6-phospho-L-2-aminoadipate reductase (EC 1.2.1.103). Genes: lysY (OSCT_2487, E1IGN6)
  [amino-group carrier protein]-C-terminal-N-(1-carboxy-5-oxopentan-1-yl)-L-glutamine + phosphate + NADP(+) = [amino-group carrier protein]-C-terminal-N-(1-carboxy-5-phosphooxy-5-oxopentan-1-yl)-L-glutamine + NADPH + H(+) [RHEA:41948]
Step 4 of 5: [amino group carrier protein]-gamma-(L-lysyl)-L-glutamate aminotransferase (EC 2.6.1.118). Genes: lysJ (OSCT_0087, E1I9T6)
  [amino-group carrier protein]-C-terminal-gamma-(L-lysyl)-L-glutamate + 2-oxoglutarate = [amino-group carrier protein]-C-terminal-N-(1-carboxy-5-oxopentan-1-yl)-L-glutamine + L-glutamate [RHEA:41952]
Step 5 of 5: [amino group carrier protein]-lysine hydrolase (EC 3.5.1.130). Genes: lysK (OSCT_0822, E1IBX1)
  [amino-group carrier protein]-C-terminal-gamma-(L-lysyl)-L-glutamate + H2O = [amino-group carrier protein]-C-terminal-L-glutamate + L-lysine [RHEA:48684]

Pathway: L-lysine biosynthesis via AAA pathway (amino-acid biosynthesis) in Oscillochloris trichoides DG-6.
